DTMP biosynthesis via salvage pathway in Rubricella aquisinus

Class: Pyrimidine metabolism. Proteins placed by automatic annotation (unreviewed entries).

Sub-pathway: dTMP from thymine
Step 1 of 2: thymidine phosphorylase (EC 2.4.2.4); pyrimidine-nucleoside phosphorylase (EC 2.4.2.2). Genes: deoA (FHS89_001075, A0A840WZH0)
  thymidine + phosphate = 2-deoxy-alpha-D-ribose 1-phosphate + thymine [RHEA:16037]
